A KEGG organism pathway
Organism: Hermetia illucens (black soldier fly) (Eukaryotes > Animals > Insects > Diptera)
Projected from a reference pathway through KEGG orthologs, so not all of it need apply to this organism.

## Reaction sequence 1
Step 1: 1-Phosphatidyl-D-myo-inositol => 1-Phosphatidyl-1D-myo-inositol 4-phosphate. ATP + 1-Phosphatidyl-D-myo-inositol <=> ADP + 1-Phosphatidyl-1D-myo-inositol 4-phosphate (R03361, EC 2.7.1.67). Catalysed by phosphatidylinositol 4-kinase A: Pi4KIIIalpha (119653716); phosphatidylinositol 4-kinase type 2: Pi4KIIalpha (119659141); phosphatidylinositol 4-kinase B: fwd (119650198).
Step 2: 1-Phosphatidyl-1D-myo-inositol 4-phosphate => 1-Phosphatidyl-D-myo-inositol 4,5-bisphosphate. ATP + 1-Phosphatidyl-1D-myo-inositol 4-phosphate <=> ADP + 1-Phosphatidyl-D-myo-inositol 4,5-bisphosphate (R03469, EC 2.7.1.68). Catalysed by 1-phosphatidylinositol-4-phosphate 5-kinase: PIP5K59B (119646685), PIP4K (119660709).
Step 3: 1-Phosphatidyl-D-myo-inositol 4,5-bisphosphate => D-myo-Inositol 1,4,5-trisphosphate. 1-Phosphatidyl-D-myo-inositol 4,5-bisphosphate + H2O <=> D-myo-Inositol 1,4,5-trisphosphate + 1,2-Diacyl-sn-glycerol (R03435, EC 3.1.4.11). Catalysed by phosphatidylinositol phospholipase C, gamma-1: sl (119654686); phosphatidylinositol phospholipase C, beta: Plc21C (119649803), norpA (119655752).
Step 4: D-myo-Inositol 1,4,5-trisphosphate => 1D-myo-Inositol 1,3,4,5-tetrakisphosphate. ATP + D-myo-Inositol 1,4,5-trisphosphate <=> ADP + 1D-myo-Inositol 1,3,4,5-tetrakisphosphate (R03433, EC 2.7.1.127). Catalysed by 1D-myo-inositol-triphosphate 3-kinase: IP3K1 (119651052).

## Reaction sequence 2
Step 1: 1D-myo-Inositol 1,3,4,5-tetrakisphosphate => 1D-myo-Inositol 1,3,4-trisphosphate. 1D-myo-Inositol 1,3,4,5-tetrakisphosphate + H2O <=> 1D-myo-Inositol 1,3,4-trisphosphate + Orthophosphate (R03430, EC 3.1.3.56). Catalysed by inositol polyphosphate 5-phosphatase INPP5A: 5PtaseI (119657287); inositol polyphosphate 5-phosphatase INPP5J/K: 119650362.
Step 2: 1D-myo-Inositol 1,3,4-trisphosphate => D-myo-Inositol 3,4-bisphosphate. 1D-myo-Inositol 1,3,4-trisphosphate + H2O <=> D-myo-Inositol 3,4-bisphosphate + Orthophosphate (R03427, EC 3.1.3.57). Catalysed by inositol polyphosphate 1-phosphatase: Ipp (119650724).
Step 3: D-myo-Inositol 3,4-bisphosphate => 1D-myo-Inositol 3-phosphate. D-myo-Inositol 3,4-bisphosphate + H2O <=> 1D-myo-Inositol 3-phosphate + Orthophosphate (R04372, EC 3.1.3.66). Catalysed by inositol polyphosphate-4-phosphatase: 119653894.
Step 4: 1D-myo-Inositol 3-phosphate => myo-Inositol. 1D-myo-Inositol 3-phosphate + H2O <=> myo-Inositol + Orthophosphate (R01187, EC 3.1.3.25). Catalysed by myo-inositol-1(or 4)-monophosphatase: 119647446, 119648167.

## Further reactions
* 1D-myo-Inositol 1,3,4,6-tetrakisphosphate => 1D-myo-Inositol 1,3,4,5,6-pentakisphosphate. ATP + 1D-myo-Inositol 1,3,4,6-tetrakisphosphate <=> ADP + 1D-myo-Inositol 1,3,4,5,6-pentakisphosphate (R03478, EC 2.7.1.140). Catalysed by inositol-polyphosphate multikinase: Ipk2 (119653728).
* 1-Phosphatidyl-D-myo-inositol => Inositol 1-phosphate. 1-Phosphatidyl-D-myo-inositol + H2O <=> Inositol 1-phosphate + 1,2-Diacyl-sn-glycerol (R03332, EC 3.1.4.11). Catalysed by phosphatidylinositol phospholipase C, gamma-1: sl; phosphatidylinositol phospholipase C, beta: Plc21C, norpA.
* Inositol 1-phosphate => myo-Inositol. Inositol 1-phosphate + H2O <=> myo-Inositol + Orthophosphate (R01185, EC 3.1.3.25). Catalysed by myo-inositol-1(or 4)-monophosphatase: 119647446, 119648167.
* 3-Oxopropanoate => Acetyl-CoA. 3-Oxopropanoate + CoA + NAD+ <=> Acetyl-CoA + CO2 + NADH + H+ (R00705, EC 1.2.1.18, 1.2.1.27). Catalysed by malonate-semialdehyde dehydrogenase (acetylating) / methylmalonate-semialdehyde dehydrogenase: 119653395, 119653397.
* 3-Oxopropanoate => Acetyl-CoA. 3-Oxopropanoate + CoA + NADP+ <=> Acetyl-CoA + CO2 + NADPH + H+ (R00706, EC 1.2.1.18). Catalysed by malonate-semialdehyde dehydrogenase (acetylating) / methylmalonate-semialdehyde dehydrogenase: 119653395, 119653397.
* Glycerone phosphate => D-Glyceraldehyde 3-phosphate. D-Glyceraldehyde 3-phosphate <=> Glycerone phosphate (R01015, EC 5.3.1.1). Catalysed by triosephosphate isomerase (TIM): Tpi (119656671).
* myo-Inositol => D-Glucuronate. myo-Inositol + Oxygen <=> D-Glucuronate + H2O (R01184, EC 1.13.99.1). Catalysed by inositol oxygenase: 119655508.
* myo-Inositol => 1-Phosphatidyl-D-myo-inositol. CDP-diacylglycerol + myo-Inositol <=> CMP + 1-Phosphatidyl-D-myo-inositol (R01802, EC 2.7.8.11). Catalysed by CDP-diacylglycerol--inositol 3-phosphatidyltransferase: Pis (119655309).
* 1-Phosphatidyl-D-myo-inositol => 1-Phosphatidyl-1D-myo-inositol 3-phosphate. ATP + 1-Phosphatidyl-D-myo-inositol <=> ADP + 1-Phosphatidyl-1D-myo-inositol 3-phosphate (R03362, EC 2.7.1.137, 2.7.1.154). Catalysed by phosphatidylinositol 3-kinase: Pi3K59F (119659793); phosphatidylinositol-4-phosphate 3-kinase: Pi3K68D (119647657).
* 1-Phosphatidyl-D-myo-inositol 4,5-bisphosphate => 1-Phosphatidyl-1D-myo-inositol 4-phosphate. 1-Phosphatidyl-D-myo-inositol 4,5-bisphosphate + H2O <=> 1-Phosphatidyl-1D-myo-inositol 4-phosphate + Orthophosphate (R04404, EC 3.1.3.36). Catalysed by inositol polyphosphate 5-phosphatase INPP5B/F: Ocrl (119660815); inositol polyphosphate 5-phosphatase INPP5E: INPP5E (119649730); synaptojanin: Synj (119654338).
* 1-Phosphatidyl-1D-myo-inositol 4-phosphate => 1-Phosphatidyl-1D-myo-inositol 3,4-bisphosphate. ATP + 1-Phosphatidyl-1D-myo-inositol 4-phosphate <=> ADP + 1-Phosphatidyl-1D-myo-inositol 3,4-bisphosphate (R05795, EC 2.7.1.154). Catalysed by phosphatidylinositol-4-phosphate 3-kinase: Pi3K68D.
* 1-Phosphatidyl-1D-myo-inositol 3,4-bisphosphate => 1-Phosphatidyl-1D-myo-inositol 3-phosphate. 1-Phosphatidyl-1D-myo-inositol 3,4-bisphosphate + H2O <=> 1-Phosphatidyl-1D-myo-inositol 3-phosphate + Orthophosphate (R07299, EC 3.1.3.66). Catalysed by inositol polyphosphate-4-phosphatase: 119653894.
* 1-Phosphatidyl-1D-myo-inositol 3-phosphate => 1-Phosphatidyl-1D-myo-inositol 3,5-bisphosphate. ATP + 1-Phosphatidyl-1D-myo-inositol 3-phosphate <=> ADP + 1-Phosphatidyl-1D-myo-inositol 3,5-bisphosphate (R05802, EC 2.7.1.150). Catalysed by 1-phosphatidylinositol-3-phosphate 5-kinase: 119652219.
* 1-Phosphatidyl-1D-myo-inositol 3,5-bisphosphate => 1-Phosphatidyl-1D-myo-inositol 5-phosphate. 1-Phosphatidyl-1D-myo-inositol 3,5-bisphosphate + H2O <=> 1-Phosphatidyl-1D-myo-inositol 5-phosphate + Orthophosphate (R10928, EC 3.1.3.95). Catalysed by myotubularin-related protein 1/2: mtm (119651084); myotubularin-related protein 3/4: 119656125; myotubularin-related protein 6/7/8: Mtmr6 (119661164).
* 1-Phosphatidyl-D-myo-inositol 4,5-bisphosphate => Phosphatidylinositol-3,4,5-trisphosphate. ATP + 1-Phosphatidyl-D-myo-inositol 4,5-bisphosphate <=> ADP + Phosphatidylinositol-3,4,5-trisphosphate (R04545, EC 2.7.1.153). Catalysed by phosphatidylinositol-4,5-bisphosphate 3-kinase catalytic subunit alpha/beta/delta: Pi3K92E (119659423).
* Phosphatidylinositol-3,4,5-trisphosphate => 1-Phosphatidyl-1D-myo-inositol 3,4-bisphosphate. Phosphatidylinositol-3,4,5-trisphosphate + H2O <=> 1-Phosphatidyl-1D-myo-inositol 3,4-bisphosphate + Orthophosphate (R09827, EC 3.1.3.36). Catalysed by inositol polyphosphate 5-phosphatase INPP5B/F: Ocrl; inositol polyphosphate 5-phosphatase INPP5E: INPP5E; synaptojanin: Synj.
* 1-Phosphatidyl-1D-myo-inositol 3,5-bisphosphate => 1-Phosphatidyl-1D-myo-inositol 3-phosphate. 1-Phosphatidyl-1D-myo-inositol 3,5-bisphosphate + H2O <=> 1-Phosphatidyl-1D-myo-inositol 3-phosphate + Orthophosphate (R12124, EC 3.1.3.-). Catalysed by phosphatidylinositol 3,5-bisphosphate 5-phosphatase: FIG4 (119657099).
* 1-Phosphatidyl-1D-myo-inositol 4-phosphate => 1-Phosphatidyl-D-myo-inositol. 1-Phosphatidyl-1D-myo-inositol 4-phosphate + H2O <=> 1-Phosphatidyl-D-myo-inositol + Orthophosphate (R11680, EC 3.1.3.-). Catalysed by phosphatidylinositol 4-phosphatase: Sac1 (119657600); phosphatidylinositol 4-phosphatase: sp3 (119651358).
* D-myo-Inositol 1,4,5-trisphosphate => 1D-myo-Inositol 1,4-bisphosphate. D-myo-Inositol 1,4,5-trisphosphate + H2O <=> 1D-myo-Inositol 1,4-bisphosphate + Orthophosphate (R03394, EC 3.1.3.56). Catalysed by inositol polyphosphate 5-phosphatase INPP5A: 5PtaseI; inositol polyphosphate 5-phosphatase INPP5J/K: 119650362.
* 1D-myo-Inositol 1,4-bisphosphate => myo-Inositol 4-phosphate. 1D-myo-Inositol 1,4-bisphosphate + H2O <=> myo-Inositol 4-phosphate + Orthophosphate (R03393, EC 3.1.3.57). Catalysed by inositol polyphosphate 1-phosphatase: Ipp.
* myo-Inositol 4-phosphate => myo-Inositol. myo-Inositol 4-phosphate + H2O <=> myo-Inositol + Orthophosphate (R01186, EC 3.1.3.25). Catalysed by myo-inositol-1(or 4)-monophosphatase: 119647446, 119648167.
* D-myo-Inositol 1,4,5-trisphosphate => 1D-myo-Inositol 1,4,5,6-tetrakisphosphate. ATP + D-myo-Inositol 1,4,5-trisphosphate <=> ADP + 1D-myo-Inositol 1,4,5,6-tetrakisphosphate (R05800, EC 2.7.1.151). Catalysed by inositol-polyphosphate multikinase: Ipk2.
* 1D-myo-Inositol 1,4,5,6-tetrakisphosphate => 1D-myo-Inositol 1,3,4,5,6-pentakisphosphate. ATP + 1D-myo-Inositol 1,4,5,6-tetrakisphosphate <=> ADP + 1D-myo-Inositol 1,3,4,5,6-pentakisphosphate (R05801, EC 2.7.1.151). Catalysed by inositol-polyphosphate multikinase: Ipk2.
* 1D-myo-Inositol 1,3,4,5-tetrakisphosphate => D-myo-Inositol 1,4,5-trisphosphate. 1D-myo-Inositol 1,3,4,5-tetrakisphosphate + H2O <=> D-myo-Inositol 1,4,5-trisphosphate + Orthophosphate (R03434, EC 3.1.3.62). Catalysed by multiple inositol-polyphosphate phosphatase / 2,3-bisphosphoglycerate 3-phosphatase: 119650083, 119650193, Mipp2 (119658431).
* Phytic acid => 1-Diphosinositol pentakisphosphate. ATP + Phytic acid <=> ADP + 1-Diphosinositol pentakisphosphate (R05799, EC 2.7.4.24). Catalysed by inositol-hexakisphosphate/diphosphoinositol-pentakisphosphate 1-kinase: l(1)G0196 (119657910).
* 1-Diphosinositol pentakisphosphate => 1D-myo-Inositol 1,5-bis(diphosphate) 2,3,4,6-tetrakisphosphate. ATP + 1-Diphosinositol pentakisphosphate <=> ADP + 1D-myo-Inositol 1,5-bis(diphosphate) 2,3,4,6-tetrakisphosphate (R10548, EC 2.7.4.21). Catalysed by inositol-hexakisphosphate 5-kinase: Ip6k (119656317).
* Phytic acid => 5-PP-InsP5. ATP + Phytic acid <=> ADP + 5-PP-InsP5 (R09087, EC 2.7.4.21). Catalysed by inositol-hexakisphosphate 5-kinase: Ip6k.
* 5-PP-InsP5 => 1D-myo-Inositol 1,5-bis(diphosphate) 2,3,4,6-tetrakisphosphate. ATP + 5-PP-InsP5 <=> ADP + 1D-myo-Inositol 1,5-bis(diphosphate) 2,3,4,6-tetrakisphosphate (R08964, EC 2.7.4.24). Catalysed by inositol-hexakisphosphate/diphosphoinositol-pentakisphosphate 1-kinase: l(1)G0196.
* D-Glucose 6-phosphate <=> 1D-myo-Inositol 3-phosphate (R07324, EC 5.5.1.4). Catalysed by myo-inositol-1-phosphate synthase: Inos (119654314).

The pathway described above: Inositol phosphate metabolism - Hermetia illucens (black soldier fly)
KEGG pathway his00562
Class: Metabolism > Carbohydrate metabolism

## Modules complete in this genome
* Inositol phosphate metabolism, PI=> PIP2 => Ins(1,4,5)P3 => Ins(1,3,4,5)P4 (M00130)
* Inositol phosphate metabolism, Ins(1,3,4,5)P4 => Ins(1,3,4)P3 => myo-inositol (M00131)
